Glutamate metabolism in Rhodospirillum centenum SW SW ATCC 51521
Subsystem of EMBL GEMs Rhodospirillum centenum SW SW ATCC 51521, a genome-scale metabolic model of Rhodospirillum centenum SW SW ATCC 51521. It holds 4 reactions and 6 genes.
The model file names no subsystems; reactions are grouped by the subsystem or pathway that their identifiers have in BiGG, VMH, KEGG or MetaCyc, so a group may be only a fragment of its pathway.

1. Glutamine synthetase, EC 6.3.1.2
   ATP + L-Glutamate + Ammonium → ADP + L-Glutamine + H+ + Phosphate  (cytosol)
   Genes: WP_012566454.1 or WP_012566657.1

2. Glutaminase, EC 6.3.5.5
   L-Glutamine + H2O → L-Glutamate + Ammonium  (cytosol)
   Genes: WP_012565799.1

3. Glutamate dehydrogenase  NAD, EC 1.4.1.4
   L-Glutamate + H2O + NAD+ → 2-Oxoglutarate + H+ + NADH + Ammonium  (cytosol)
   Genes: WP_012567858.1

4. Glutamate synthase (NADPH), EC 1.4.1.13
   2-Oxoglutarate + L-Glutamine + H+ + NADPH → 2 L-Glutamate + NADP+  (cytosol)
   Genes: WP_012568335.1 and WP_012568337.1

Genes: WP_012566454.1, WP_012566657.1, WP_012567858.1, WP_012565799.1, WP_012568335.1, WP_012568337.1